Purine nucleoside salvage in Intrasporangium calvum DSM 43043

Class: Purine metabolism. Proteins placed by automatic annotation (unreviewed entries).

Member: purine-nucleoside phosphorylase (EC 2.4.2.1). Genes: Intca_0886 (E6SC69)
  a purine D-ribonucleoside + phosphate = a purine nucleobase + alpha-D-ribose 1-phosphate [RHEA:19805]
Member: purine-nucleoside phosphorylase (EC 2.4.2.1). Genes: Intca_1225 (E6SFJ8)
  a purine 2'-deoxy-D-ribonucleoside + phosphate = a purine nucleobase + 2-deoxy-alpha-D-ribose 1-phosphate [RHEA:36431]
